Galactose metabolism in Litorilituus lipolyticus

Class: Carbohydrate metabolism. Proteins placed by automatic annotation (unreviewed entries).

Member: galactokinase (EC 2.7.1.6). Genes: galK (EPA86_12225, A0A502KV45)
  alpha-D-galactose + ATP = alpha-D-galactose 1-phosphate + ADP + H(+) [RHEA:13553]
Member: UDP-glucose--hexose-1-phosphate uridylyltransferase (EC 2.7.7.12). Genes: EPA86_12220 (A0A502L0M6)
  alpha-D-galactose 1-phosphate + UDP-alpha-D-glucose = alpha-D-glucose 1-phosphate + UDP-alpha-D-galactose [RHEA:13989]
Member: UDP-glucose 4-epimerase (EC 5.1.3.2). Genes: galE (EPA86_07555, A0A502KXV1)
  UDP-alpha-D-glucose = UDP-alpha-D-galactose [RHEA:22168]
